L-serine biosynthesis in Sulfurimonas denitrificans DSM 1251

Class: Amino-acid biosynthesis. Proteins placed by automatic annotation (unreviewed entries).

Sub-pathway: L-serine from 3-phospho-D-glycerate
Step 1 of 3: phosphoglycerate dehydrogenase (EC 1.1.1.95); 2-oxoglutarate reductase (EC 1.1.1.399). Genes: Suden_0875 (Q30S78)
  (2R)-3-phosphoglycerate + NAD(+) = 3-phosphooxypyruvate + NADH + H(+) [RHEA:12641]
  (R)-2-hydroxyglutarate + NAD(+) = 2-oxoglutarate + NADH + H(+) [RHEA:49612]
Step 3 of 3: phosphoserine phosphatase (EC 3.1.3.3). Genes: Suden_1665 (Q30PY9)
  O-phospho-L-serine + H2O = L-serine + phosphate [RHEA:21208]
  O-phospho-D-serine + H2O = D-serine + phosphate [RHEA:24873]
